Organism: Anaerolinea thermophila UNI-1. Proteins placed by automatic annotation (unreviewed entries).

Member: D-alanine--D-alanine ligase (EC 6.3.2.4). Genes: ddl (ANT_23430, E8MYN3)
  2 D-alanine + ATP = D-alanyl-D-alanine + ADP + phosphate + H(+) [RHEA:11224]
Member: UDP-N-acetylmuramate dehydrogenase (EC 1.3.1.98). Genes: murB (ANT_23420, E8MYN2)
  UDP-N-acetyl-alpha-D-muramate + NADP(+) = UDP-N-acetyl-3-O-(1-carboxyvinyl)-alpha-D-glucosamine + NADPH + H(+) [RHEA:12248]
Member: glutamate racemase (EC 5.1.1.3). Genes: murI (ANT_04560, E8N0U5)
  L-glutamate = D-glutamate [RHEA:12813]
Member: UDP-N-acetylmuramoyl-L-alanine--D-glutamate ligase (EC 6.3.2.9). Genes: murD (ANT_23360, E8MYM6)
  UDP-N-acetyl-alpha-D-muramoyl-L-alanine + D-glutamate + ATP = UDP-N-acetyl-alpha-D-muramoyl-L-alanyl-D-glutamate + ADP + phosphate + H(+) [RHEA:16429]
Member: UDP-N-acetylglucosamine 1-carboxyvinyltransferase (EC 2.5.1.7). Genes: murA (ANT_11050, E8N3X5)
  phosphoenolpyruvate + UDP-N-acetyl-alpha-D-glucosamine = UDP-N-acetyl-3-O-(1-carboxyvinyl)-alpha-D-glucosamine + phosphate [RHEA:18681]
Member: UDP-N-acetylmuramate--L-alanine ligase (EC 6.3.2.8). Genes: murC (ANT_23400, E8MYN0)
  UDP-N-acetyl-alpha-D-muramate + L-alanine + ATP = UDP-N-acetyl-alpha-D-muramoyl-L-alanine + ADP + phosphate + H(+) [RHEA:23372]
Member: UDP-N-acetylmuramoyl-tripeptide--D-alanyl-D-alanine ligase (EC 6.3.2.10). Genes: murF (ANT_23340, E8MYM4)
  D-alanyl-D-alanine + UDP-N-acetyl-alpha-D-muramoyl-L-alanyl-gamma-D-glutamyl-meso-2,6-diaminopimelate + ATP = UDP-N-acetyl-alpha-D-muramoyl-L-alanyl-gamma-D-glutamyl-meso-2,6-diaminopimeloyl-D-alanyl-D-alanine + ADP + phosphate + H(+) [RHEA:28374]
Member: phospho-N-acetylmuramoyl-pentapeptide-transferase (EC 2.7.8.13). Genes: mraY (ANT_23350, E8MYM5)
  UDP-N-acetyl-alpha-D-muramoyl-L-alanyl-gamma-D-glutamyl-meso-2,6-diaminopimeloyl-D-alanyl-D-alanine + di-trans,octa-cis-undecaprenyl phosphate = di-trans,octa-cis-undecaprenyl diphospho-N-acetyl-alpha-D-muramoyl-L-alanyl-D-glutamyl-meso-2,6-diaminopimeloyl-D-alanyl-D-alanine + UMP [RHEA:28386]
Member: undecaprenyldiphospho-muramoylpentapeptide beta-N-acetylglucosaminyltransferase (EC 2.4.1.227). Genes: murG (ANT_23380, E8MYM8)
  di-trans,octa-cis-undecaprenyl diphospho-N-acetyl-alpha-D-muramoyl-L-alanyl-D-glutamyl-meso-2,6-diaminopimeloyl-D-alanyl-D-alanine + UDP-N-acetyl-alpha-D-glucosamine = di-trans,octa-cis-undecaprenyl diphospho-[N-acetyl-alpha-D-glucosaminyl-(1->4)]-N-acetyl-alpha-D-muramoyl-L-alanyl-D-glutamyl-meso-2,6-diaminopimeloyl-D-alanyl-D-alanine + UDP + H(+) [RHEA:31227]
Other members. Genes: murJ (ANT_25910, E8MZR9), ANT_06130 (E8N1P2), ANT_30120 (E8N291), ANT_30130 (E8N292), murE (ANT_10550, E8N3S5), ANT_15760 (E8N590), ANT_18500 (E8N612)

Pathway: peptidoglycan biosynthesis (cell wall biogenesis) in Anaerolinea thermophila UNI-1.
